# Cell cycle organisation > DNA replication > preinitiation > helicase loading factor (CDC6)

Organism: Trifolium pratense
Source: MapMan bin assignment (PLAZA 5.0)

Genes assigned to this bin (1):
- TPR.G21184

Identifier: 13.2.1.4
Parent bin: Cell cycle organisation > DNA replication > preinitiation
